DTDP-L-rhamnose biosynthesis in Sandarakinorhabdus fusca

Class: Carbohydrate biosynthesis. Proteins placed by automatic annotation (unreviewed entries).

Member: dTDP-4-dehydrorhamnose 3,5-epimerase (EC 5.1.3.13). Genes: rfbC (F3168_04545, A0A7C9LF87)
  dTDP-4-dehydro-6-deoxy-alpha-D-glucose = dTDP-4-dehydro-beta-L-rhamnose [RHEA:16969]
Member: dTDP-4-dehydrorhamnose reductase (EC 1.1.1.133). Genes: rfbD (F3168_04550, A0A7C9KY49)
  dTDP-beta-L-rhamnose + NADP(+) = dTDP-4-dehydro-beta-L-rhamnose + NADPH + H(+) [RHEA:21796]
